FAD biosynthesis in Paraglaciecola arctica BSs20135

Class: Cofactor biosynthesis. Proteins placed by automatic annotation (unreviewed entries).

Sub-pathway: FAD from FMN
Step 1 of 1: FAD synthase (EC 2.7.7.2); riboflavin kinase (EC 2.7.1.26). Genes: ribF (GARC_1499, K6YJW5)
  FMN + ATP + H(+) = FAD + diphosphate [RHEA:17237]
  riboflavin + ATP = FMN + ADP + H(+) [RHEA:14357]
